One subsystem of EMBL GEMs Caldisericum exile AZM16c01, a genome-scale metabolic model of Caldisericum exile AZM16c01: 11 reactions and 7 genes.
The model file names no subsystems; reactions are grouped by the subsystem or pathway that their identifiers have in BiGG, VMH, KEGG or MetaCyc, so a group may be only a fragment of its pathway.

1. Glucose 6-phosphate dehydrogenase, EC 1.1.1.49
   D-Glucose 6-phosphate + NADP+ <-> 6-phospho-D-glucono-1,5-lactone + H+ + NADPH  (cytosol)

2. 6-phosphogluconolactonase, EC 3.1.1.31
   6-phospho-D-glucono-1,5-lactone + H2O -> 6-Phospho-D-gluconate + H+  (cytosol)

3. Phosphogluconate dehydrogenase, EC 1.1.1.44
   6-Phospho-D-gluconate + NADP+ -> CO2 + NADPH + D-Ribulose 5-phosphate  (cytosol)

4. Ribulose 5-phosphate 3-epimerase, EC 5.1.3.1
   D-Ribulose 5-phosphate <-> D-Xylulose 5-phosphate  (cytosol)
   Genes: WP_014453524.1

5. Transketolase, EC 2.2.1.1
   Alpha-D-Ribose 5-phosphate + D-Xylulose 5-phosphate <-> Glyceraldehyde 3-phosphate + Sedoheptulose 7-phosphate  (cytosol)
   Genes: WP_014453033.1

6. Transaldolase, EC 2.2.1.2
   Glyceraldehyde 3-phosphate + Sedoheptulose 7-phosphate <-> D-Erythrose 4-phosphate + D-Fructose 6-phosphate  (cytosol)
   Genes: WP_014453032.1

7. Transketolase, EC 2.2.1.1
   D-Erythrose 4-phosphate + D-Xylulose 5-phosphate <-> D-Fructose 6-phosphate + Glyceraldehyde 3-phosphate  (cytosol)
   Genes: WP_014453033.1

8. Phosphofructokinase (s7p), EC 2.7.1.11
   ATP + Sedoheptulose 7-phosphate -> ADP + H+ + Sedoheptulose 1,7-bisphosphate  (cytosol)
   Genes: WP_014453328.1 or WP_014453329.1 or WP_014454005.1

9. Sedoheptulose-bisphosphatase, EC 3.1.3.37
   H2O + Sedoheptulose 1,7-bisphosphate -> Phosphate + Sedoheptulose 7-phosphate  (cytosol)

10. Ribose-5-phosphate isomerase, EC 5.3.1.6
   Alpha-D-Ribose 5-phosphate <-> D-Ribulose 5-phosphate  (cytosol)
   Genes: WP_014452969.1

11. Glucose 6 phosphate isomerase, EC 5.3.1.9
   D-Glucose 6-phosphate <-> Beta D glucose 6 phosphate  (cytosol)

Subsystem: Pentose phosphate pathway